LPS core biosynthesis in Dyadobacter fermentans DSM 18053

Class: Bacterial outer membrane biogenesis. Proteins placed by automatic annotation (unreviewed entries).

Member: lipid IVA 3-deoxy-D-manno-octulosonic acid transferase (EC 2.4.99.12). Genes: Dfer_3200 (C6W7D5)
  lipid IVA (E. coli) + CMP-3-deoxy-beta-D-manno-octulosonate = alpha-Kdo-(2->6)-lipid IVA (E. coli) + CMP + H(+) [RHEA:28066]
